One subsystem of AGORA2 Escherichia coli Mt1B1, a genome-scale metabolic model of Escherichia coli Mt1B1, version 2.01: 18 reactions and 8 genes.

1. Hydrolysis of L-alanyl-L-aspartate, EC 3.4.11.23
   L-alanyl-L-aspartate + H2O <-> L-alanine + L-aspartate  (cytosol)
   Genes: Escherichia_coli_Mt1B1__.RAST.CDS.4678 or Escherichia_coli_Mt1B1__.RAST.CDS.49 or Escherichia_coli_Mt1B1__.RAST.CDS.2288 or Escherichia_coli_Mt1B1__.RAST.CDS.3859 or Escherichia_coli_Mt1B1__.RAST.CDS.4540 or Escherichia_coli_Mt1B1__.RAST.CDS.4014 or Escherichia_coli_Mt1B1__.RAST.CDS.2168 or (Escherichia_coli_Mt1B1__.RAST.CDS.4014 or Escherichia_coli_Mt1B1__.RAST.CDS.4929)

2. Hydrolysis of L-alanyl-L-glutamine, EC 3.4.11.23
   L-alanyl-L-glutamine + H2O <-> L-alanine + L-glutamine  (cytosol)
   Genes: Escherichia_coli_Mt1B1__.RAST.CDS.4678 or Escherichia_coli_Mt1B1__.RAST.CDS.49 or Escherichia_coli_Mt1B1__.RAST.CDS.2288 or Escherichia_coli_Mt1B1__.RAST.CDS.3859 or Escherichia_coli_Mt1B1__.RAST.CDS.4540 or Escherichia_coli_Mt1B1__.RAST.CDS.4014 or Escherichia_coli_Mt1B1__.RAST.CDS.2168 or (Escherichia_coli_Mt1B1__.RAST.CDS.4014 or Escherichia_coli_Mt1B1__.RAST.CDS.4929)

3. Hydrolysis of L-alanyl-L-glutamate, EC 3.4.11.23
   L-alanyl-L-glutamate + H2O <-> L-alanine + L-glutamate  (cytosol)
   Genes: Escherichia_coli_Mt1B1__.RAST.CDS.4678 or Escherichia_coli_Mt1B1__.RAST.CDS.49 or Escherichia_coli_Mt1B1__.RAST.CDS.2288 or Escherichia_coli_Mt1B1__.RAST.CDS.3859 or Escherichia_coli_Mt1B1__.RAST.CDS.4540 or Escherichia_coli_Mt1B1__.RAST.CDS.4014 or Escherichia_coli_Mt1B1__.RAST.CDS.2168 or (Escherichia_coli_Mt1B1__.RAST.CDS.4014 or Escherichia_coli_Mt1B1__.RAST.CDS.4929)

4. Hydrolysis of L-alanylglycine, EC 3.4.11.23
   L-alanylglycine + H2O <-> L-alanine + Glycine  (cytosol)
   Genes: Escherichia_coli_Mt1B1__.RAST.CDS.4678 or Escherichia_coli_Mt1B1__.RAST.CDS.49 or Escherichia_coli_Mt1B1__.RAST.CDS.2288 or Escherichia_coli_Mt1B1__.RAST.CDS.3859 or Escherichia_coli_Mt1B1__.RAST.CDS.4540 or Escherichia_coli_Mt1B1__.RAST.CDS.4014 or Escherichia_coli_Mt1B1__.RAST.CDS.2168 or (Escherichia_coli_Mt1B1__.RAST.CDS.4014 or Escherichia_coli_Mt1B1__.RAST.CDS.4929)

5. Hydrolysis of L-alanyl-L-histidine, EC 3.4.11.23
   L-alanyl-L-histidine + H2O <-> L-alanine + L-histidine  (cytosol)
   Genes: Escherichia_coli_Mt1B1__.RAST.CDS.4678 or Escherichia_coli_Mt1B1__.RAST.CDS.49 or Escherichia_coli_Mt1B1__.RAST.CDS.2288 or Escherichia_coli_Mt1B1__.RAST.CDS.3859 or Escherichia_coli_Mt1B1__.RAST.CDS.4540 or Escherichia_coli_Mt1B1__.RAST.CDS.4014 or Escherichia_coli_Mt1B1__.RAST.CDS.2168 or (Escherichia_coli_Mt1B1__.RAST.CDS.4929 or Escherichia_coli_Mt1B1__.RAST.CDS.4014)

6. Hydrolysis of L-alanyl-L-leucine, EC 3.4.11.23
   L-alanyl-L-leucine + H2O <-> L-alanine + L-leucine  (cytosol)
   Genes: Escherichia_coli_Mt1B1__.RAST.CDS.4678 or Escherichia_coli_Mt1B1__.RAST.CDS.49 or Escherichia_coli_Mt1B1__.RAST.CDS.2288 or Escherichia_coli_Mt1B1__.RAST.CDS.3859 or Escherichia_coli_Mt1B1__.RAST.CDS.4540 or Escherichia_coli_Mt1B1__.RAST.CDS.4014 or Escherichia_coli_Mt1B1__.RAST.CDS.2168 or (Escherichia_coli_Mt1B1__.RAST.CDS.4014 or Escherichia_coli_Mt1B1__.RAST.CDS.4929)

7. Hydrolysis of L-alanyl-L-threonine, EC 3.4.11.23
   L-alanyl-L-threonine + H2O <-> L-alanine + L-threonine  (cytosol)
   Genes: Escherichia_coli_Mt1B1__.RAST.CDS.4678 or Escherichia_coli_Mt1B1__.RAST.CDS.49 or Escherichia_coli_Mt1B1__.RAST.CDS.2288 or Escherichia_coli_Mt1B1__.RAST.CDS.3859 or Escherichia_coli_Mt1B1__.RAST.CDS.4540 or Escherichia_coli_Mt1B1__.RAST.CDS.4014 or Escherichia_coli_Mt1B1__.RAST.CDS.2168 or (Escherichia_coli_Mt1B1__.RAST.CDS.4014 or Escherichia_coli_Mt1B1__.RAST.CDS.4929)

8. Hydrolysis of L-methionyl-L-alanine, EC 3.4.11.23
   H2O + L-methionyl-L-alanine <-> L-alanine + L-methionine  (cytosol)
   Genes: Escherichia_coli_Mt1B1__.RAST.CDS.4678 or Escherichia_coli_Mt1B1__.RAST.CDS.49 or Escherichia_coli_Mt1B1__.RAST.CDS.2288 or Escherichia_coli_Mt1B1__.RAST.CDS.3859 or Escherichia_coli_Mt1B1__.RAST.CDS.4540 or Escherichia_coli_Mt1B1__.RAST.CDS.4014 or Escherichia_coli_Mt1B1__.RAST.CDS.2168 or (Escherichia_coli_Mt1B1__.RAST.CDS.4929 or Escherichia_coli_Mt1B1__.RAST.CDS.4014)

9. Hydrolysis of Glycyl-L-methionine, EC 3.4.11.23
   Glycyl-L-methionine + H2O <-> Glycine + L-methionine  (cytosol)
   Genes: Escherichia_coli_Mt1B1__.RAST.CDS.4678 or Escherichia_coli_Mt1B1__.RAST.CDS.49 or Escherichia_coli_Mt1B1__.RAST.CDS.2288 or Escherichia_coli_Mt1B1__.RAST.CDS.3859 or Escherichia_coli_Mt1B1__.RAST.CDS.4540 or Escherichia_coli_Mt1B1__.RAST.CDS.4014 or Escherichia_coli_Mt1B1__.RAST.CDS.2168 or (Escherichia_coli_Mt1B1__.RAST.CDS.4014 or Escherichia_coli_Mt1B1__.RAST.CDS.4929)

10. Hydrolysis of Glycyl-L-asparagine, EC 3.4.11.23
   Glycyl-L-asparagine + H2O <-> L-asparagine + Glycine  (cytosol)
   Genes: Escherichia_coli_Mt1B1__.RAST.CDS.4678 or Escherichia_coli_Mt1B1__.RAST.CDS.49 or Escherichia_coli_Mt1B1__.RAST.CDS.2288 or Escherichia_coli_Mt1B1__.RAST.CDS.3859 or Escherichia_coli_Mt1B1__.RAST.CDS.4540 or Escherichia_coli_Mt1B1__.RAST.CDS.4014 or Escherichia_coli_Mt1B1__.RAST.CDS.2168 or (Escherichia_coli_Mt1B1__.RAST.CDS.4929 or Escherichia_coli_Mt1B1__.RAST.CDS.4014)

11. Hydrolysis of Glycyl-L-aspartate, EC 3.4.11.23
   Glycyl-L-aspartate + H2O <-> L-aspartate + Glycine  (cytosol)
   Genes: Escherichia_coli_Mt1B1__.RAST.CDS.4678 or Escherichia_coli_Mt1B1__.RAST.CDS.49 or Escherichia_coli_Mt1B1__.RAST.CDS.2288 or Escherichia_coli_Mt1B1__.RAST.CDS.3859 or Escherichia_coli_Mt1B1__.RAST.CDS.4540 or Escherichia_coli_Mt1B1__.RAST.CDS.4014 or Escherichia_coli_Mt1B1__.RAST.CDS.2168 or (Escherichia_coli_Mt1B1__.RAST.CDS.4929 or Escherichia_coli_Mt1B1__.RAST.CDS.4014)

12. Hydrolysis of Glycyl-L-glutamine, EC 3.4.11.23
   Glycyl-L-glutamine + H2O <-> L-glutamine + Glycine  (cytosol)
   Genes: Escherichia_coli_Mt1B1__.RAST.CDS.4678 or Escherichia_coli_Mt1B1__.RAST.CDS.49 or Escherichia_coli_Mt1B1__.RAST.CDS.2288 or Escherichia_coli_Mt1B1__.RAST.CDS.3859 or Escherichia_coli_Mt1B1__.RAST.CDS.4540 or Escherichia_coli_Mt1B1__.RAST.CDS.4014 or Escherichia_coli_Mt1B1__.RAST.CDS.2168 or (Escherichia_coli_Mt1B1__.RAST.CDS.4014 or Escherichia_coli_Mt1B1__.RAST.CDS.4929)

13. Hydrolysis of Glycyl-L-glutamate, EC 3.4.11.23
   Glycyl-L-glutamate + H2O <-> L-glutamate + Glycine  (cytosol)
   Genes: Escherichia_coli_Mt1B1__.RAST.CDS.4678 or Escherichia_coli_Mt1B1__.RAST.CDS.49 or Escherichia_coli_Mt1B1__.RAST.CDS.2288 or Escherichia_coli_Mt1B1__.RAST.CDS.3859 or Escherichia_coli_Mt1B1__.RAST.CDS.4540 or Escherichia_coli_Mt1B1__.RAST.CDS.4014 or Escherichia_coli_Mt1B1__.RAST.CDS.2168 or (Escherichia_coli_Mt1B1__.RAST.CDS.4014 or Escherichia_coli_Mt1B1__.RAST.CDS.4929)

14. Hydrolysis of Glycylleucine, EC 3.4.11.2
   Glycylleucine + H2O <-> Glycine + L-leucine  (cytosol)
   Genes: Escherichia_coli_Mt1B1__.RAST.CDS.4678 or Escherichia_coli_Mt1B1__.RAST.CDS.49 or Escherichia_coli_Mt1B1__.RAST.CDS.2288 or Escherichia_coli_Mt1B1__.RAST.CDS.3859 or Escherichia_coli_Mt1B1__.RAST.CDS.4540 or Escherichia_coli_Mt1B1__.RAST.CDS.4014 or Escherichia_coli_Mt1B1__.RAST.CDS.2168 or (Escherichia_coli_Mt1B1__.RAST.CDS.4929 or Escherichia_coli_Mt1B1__.RAST.CDS.4014)

15. Hydrolysis of Glycylphenylalanine, EC 3.4.11.2
   Glycylphenylalanine + H2O <-> Glycine + L-phenylalanine  (cytosol)
   Genes: Escherichia_coli_Mt1B1__.RAST.CDS.4678 or Escherichia_coli_Mt1B1__.RAST.CDS.49 or Escherichia_coli_Mt1B1__.RAST.CDS.2288 or Escherichia_coli_Mt1B1__.RAST.CDS.3859 or Escherichia_coli_Mt1B1__.RAST.CDS.4540 or Escherichia_coli_Mt1B1__.RAST.CDS.4014 or Escherichia_coli_Mt1B1__.RAST.CDS.2168 or (Escherichia_coli_Mt1B1__.RAST.CDS.4929 or Escherichia_coli_Mt1B1__.RAST.CDS.4014)

16. Hydrolysis of Prolylglycine, EC 3.4.13.18
   Glycylproline + H2O <-> Glycine + L-proline  (cytosol)
   Genes: Escherichia_coli_Mt1B1__.RAST.CDS.4678 or Escherichia_coli_Mt1B1__.RAST.CDS.49 or Escherichia_coli_Mt1B1__.RAST.CDS.2288 or Escherichia_coli_Mt1B1__.RAST.CDS.3859 or Escherichia_coli_Mt1B1__.RAST.CDS.4540 or Escherichia_coli_Mt1B1__.RAST.CDS.4014 or Escherichia_coli_Mt1B1__.RAST.CDS.2168 or (Escherichia_coli_Mt1B1__.RAST.CDS.4929 or Escherichia_coli_Mt1B1__.RAST.CDS.4014)

17. Hydrolysis of Glycyl-L-tyrosine, EC 3.4.11.23
   Glycyl-L-tyrosine + H2O <-> Glycine + L-tyrosine  (cytosol)
   Genes: Escherichia_coli_Mt1B1__.RAST.CDS.4678 or Escherichia_coli_Mt1B1__.RAST.CDS.49 or Escherichia_coli_Mt1B1__.RAST.CDS.2288 or Escherichia_coli_Mt1B1__.RAST.CDS.3859 or Escherichia_coli_Mt1B1__.RAST.CDS.4540 or Escherichia_coli_Mt1B1__.RAST.CDS.4014 or Escherichia_coli_Mt1B1__.RAST.CDS.2168 or (Escherichia_coli_Mt1B1__.RAST.CDS.4929 or Escherichia_coli_Mt1B1__.RAST.CDS.4014)

18. Gly-Cys aminopeptidase
   Gly-Cys + H2O -> L-cysteine + Glycine  (cytosol)
   Genes: Escherichia_coli_Mt1B1__.RAST.CDS.4678 or Escherichia_coli_Mt1B1__.RAST.CDS.49 or Escherichia_coli_Mt1B1__.RAST.CDS.2288 or Escherichia_coli_Mt1B1__.RAST.CDS.3859 or Escherichia_coli_Mt1B1__.RAST.CDS.4540 or Escherichia_coli_Mt1B1__.RAST.CDS.4014 or Escherichia_coli_Mt1B1__.RAST.CDS.2168 or (Escherichia_coli_Mt1B1__.RAST.CDS.4929 or Escherichia_coli_Mt1B1__.RAST.CDS.4014)

Subsystem: Peptide metabolism